Acetoin degradation in Verrucosispora sioxanthis

Class: Ketone degradation. Proteins placed by automatic annotation (unreviewed entries).

Other members. Genes: ENC19_03050 (A0A6M1L0Y5)
